Organism: Elachura formosa. Proteins placed by automatic annotation (unreviewed entries).

Sub-pathway: CTP from cytidine
Step 1 of 3: uridine/cytidine kinase (EC 2.7.1.48). Genes: Uck1 (ELAFOR_R02047, A0A851U6H8)
  uridine + ATP = UMP + ADP + H(+) [RHEA:16825]
  cytidine + ATP = CMP + ADP + H(+) [RHEA:24674]
Step 1 of 3: uridine/cytidine kinase (EC 2.7.1.48). Genes: Uck2 (ELAFOR_R10384, A0A851U5P5), Uckl1_0 (ELAFOR_R11940, A0A851UF94)
  cytidine + ATP = CMP + ADP + H(+) [RHEA:24674]
  uridine + ATP = UMP + ADP + H(+) [RHEA:16825]

Pathway: CTP biosynthesis via salvage pathway (pyrimidine metabolism) in Elachura formosa.
